# Fatty acid biosynthesis - Corynebacterium callunae
KEGG pathway ccn00061
Organism: Corynebacterium callunae (Prokaryotes > Bacteria > Actinomycetota > Corynebacterium)
Projected from a reference pathway through KEGG orthologs, so not all of it need apply to this organism.
Class: Metabolism > Lipid metabolism

Fatty acid biosynthesis, elongation (module M00083, complete in this genome):
(1) Acetyl-[acyl-carrier protein] + Malonyl-[acyl-carrier protein] => Acetoacetyl-[acp]. Acetyl-[acyl-carrier protein] + Malonyl-[acyl-carrier protein] <=> Acetoacetyl-[acp] + CO2 + Acyl-carrier protein (R04355, EC 2.3.1.-). Catalysed by fatty acid synthase, bacteria type: H924_04030, H924_10500.
(2) Acetoacetyl-[acp] <=> (3R)-3-Hydroxybutanoyl-[acyl-carrier protein]. (3R)-3-Hydroxybutanoyl-[acyl-carrier protein] + NADP+ <=> Acetoacetyl-[acp] + NADPH + H+ (R04533, EC 2.3.1.-). Catalysed by fatty acid synthase, bacteria type: H924_04030, H924_10500.
(3) (3R)-3-Hydroxybutanoyl-[acyl-carrier protein] <=> But-2-enoyl-[acyl-carrier protein]. (3R)-3-Hydroxybutanoyl-[acyl-carrier protein] <=> But-2-enoyl-[acyl-carrier protein] + H2O (R04428, EC 2.3.1.-). Catalysed by fatty acid synthase, bacteria type: H924_04030, H924_10500.
(4) But-2-enoyl-[acyl-carrier protein] <=> Butyryl-[acp]. Butyryl-[acp] + NAD+ <=> But-2-enoyl-[acyl-carrier protein] + NADH + H+ (R04429, EC 2.3.1.-). Catalysed by fatty acid synthase, bacteria type: H924_04030, H924_10500.
(5) Butyryl-[acp] + Malonyl-[acyl-carrier protein] => 3-Oxohexanoyl-[acp]. Butyryl-[acp] + Malonyl-[acyl-carrier protein] <=> 3-Oxohexanoyl-[acp] + CO2 + Acyl-carrier protein (R04952, EC 2.3.1.-). Catalysed by fatty acid synthase, bacteria type: H924_04030, H924_10500.
(6) 3-Oxohexanoyl-[acp] <=> (3R)-3-Hydroxyhexanoyl-[acyl-carrier protein]. (3R)-3-Hydroxyhexanoyl-[acyl-carrier protein] + NADP+ <=> 3-Oxohexanoyl-[acp] + NADPH + H+ (R04953, EC 2.3.1.-). Catalysed by fatty acid synthase, bacteria type: H924_04030, H924_10500.
(7) (3R)-3-Hydroxyhexanoyl-[acyl-carrier protein] <=> trans-Hex-2-enoyl-[acp]. (3R)-3-Hydroxyhexanoyl-[acyl-carrier protein] <=> trans-Hex-2-enoyl-[acp] + H2O (R04954, EC 2.3.1.-). Catalysed by fatty acid synthase, bacteria type: H924_04030, H924_10500.
(8) trans-Hex-2-enoyl-[acp] <=> Hexanoyl-[acp]. Hexanoyl-[acp] + NAD+ <=> trans-Hex-2-enoyl-[acp] + NADH + H+ (R04955, EC 2.3.1.-). Catalysed by fatty acid synthase, bacteria type: H924_04030, H924_10500.
(9) Hexanoyl-[acp] + Malonyl-[acyl-carrier protein] => 3-Oxooctanoyl-[acp]. Hexanoyl-[acp] + Malonyl-[acyl-carrier protein] <=> 3-Oxooctanoyl-[acp] + CO2 + Acyl-carrier protein (R04957, EC 2.3.1.-). Catalysed by fatty acid synthase, bacteria type: H924_04030, H924_10500.
(10) 3-Oxooctanoyl-[acp] <=> (3R)-3-Hydroxyoctanoyl-[acyl-carrier protein]. (3R)-3-Hydroxyoctanoyl-[acyl-carrier protein] + NADP+ <=> 3-Oxooctanoyl-[acp] + NADPH + H+ (R04536, EC 2.3.1.-). Catalysed by fatty acid synthase, bacteria type: H924_04030, H924_10500.
(11) (3R)-3-Hydroxyoctanoyl-[acyl-carrier protein] <=> trans-Oct-2-enoyl-[acp]. (3R)-3-Hydroxyoctanoyl-[acyl-carrier protein] <=> trans-Oct-2-enoyl-[acp] + H2O (R04537, EC 2.3.1.-). Catalysed by fatty acid synthase, bacteria type: H924_04030, H924_10500.
(12) trans-Oct-2-enoyl-[acp] <=> Octanoyl-[acp]. Octanoyl-[acp] + NAD+ <=> trans-Oct-2-enoyl-[acp] + NADH + H+ (R04958, EC 2.3.1.-). Catalysed by fatty acid synthase, bacteria type: H924_04030, H924_10500.
(13) Octanoyl-[acp] + Malonyl-[acyl-carrier protein] => 3-Oxodecanoyl-[acp]. Octanoyl-[acp] + Malonyl-[acyl-carrier protein] <=> 3-Oxodecanoyl-[acp] + CO2 + Acyl-carrier protein (R04960, EC 2.3.1.-). Catalysed by fatty acid synthase, bacteria type: H924_04030, H924_10500.
(14) 3-Oxodecanoyl-[acp] <=> (3R)-3-Hydroxydecanoyl-[acyl-carrier protein]. (3R)-3-Hydroxydecanoyl-[acyl-carrier protein] + NADP+ <=> 3-Oxodecanoyl-[acp] + NADPH (R04534, EC 2.3.1.-). Catalysed by fatty acid synthase, bacteria type: H924_04030, H924_10500.
(15) (3R)-3-Hydroxydecanoyl-[acyl-carrier protein] <=> trans-Dec-2-enoyl-[acp]. (3R)-3-Hydroxydecanoyl-[acyl-carrier protein] <=> trans-Dec-2-enoyl-[acp] + H2O (R04535, EC 2.3.1.-). Catalysed by fatty acid synthase, bacteria type: H924_04030, H924_10500.
(16) trans-Dec-2-enoyl-[acp] <=> Decanoyl-[acp]. Decanoyl-[acp] + NAD+ <=> trans-Dec-2-enoyl-[acp] + NADH + H+ (R04961, EC 2.3.1.-). Catalysed by fatty acid synthase, bacteria type: H924_04030, H924_10500.
(17) Decanoyl-[acp] + Malonyl-[acyl-carrier protein] => 3-Oxododecanoyl-[acp]. Decanoyl-[acp] + Malonyl-[acyl-carrier protein] <=> 3-Oxododecanoyl-[acp] + CO2 + Acyl-carrier protein (R04963, EC 2.3.1.-). Catalysed by fatty acid synthase, bacteria type: H924_04030, H924_10500.
(18) 3-Oxododecanoyl-[acp] <=> (3R)-3-Hydroxydodecanoyl-[acyl-carrier protein]. (3R)-3-Hydroxydodecanoyl-[acyl-carrier protein] + NADP+ <=> 3-Oxododecanoyl-[acp] + NADPH + H+ (R04964, EC 2.3.1.-). Catalysed by fatty acid synthase, bacteria type: H924_04030, H924_10500.
(19) (3R)-3-Hydroxydodecanoyl-[acyl-carrier protein] <=> trans-Dodec-2-enoyl-[acp]. (3R)-3-Hydroxydodecanoyl-[acyl-carrier protein] <=> trans-Dodec-2-enoyl-[acp] + H2O (R04965, EC 2.3.1.-). Catalysed by fatty acid synthase, bacteria type: H924_04030, H924_10500.
(20) trans-Dodec-2-enoyl-[acp] <=> Dodecanoyl-[acyl-carrier protein]. Dodecanoyl-[acyl-carrier protein] + NAD+ <=> trans-Dodec-2-enoyl-[acp] + NADH + H+ (R04724, EC 2.3.1.-). Catalysed by fatty acid synthase, bacteria type: H924_04030, H924_10500.
(21) Dodecanoyl-[acyl-carrier protein] + Malonyl-[acyl-carrier protein] => 3-Oxotetradecanoyl-[acp]. Dodecanoyl-[acyl-carrier protein] + Malonyl-[acyl-carrier protein] <=> 3-Oxotetradecanoyl-[acp] + CO2 + Acyl-carrier protein (R04726, EC 2.3.1.-). Catalysed by fatty acid synthase, bacteria type: H924_04030, H924_10500.
(22) 3-Oxotetradecanoyl-[acp] <=> (3R)-3-Hydroxytetradecanoyl-[acyl-carrier protein]. (3R)-3-Hydroxytetradecanoyl-[acyl-carrier protein] + NADP+ <=> 3-Oxotetradecanoyl-[acp] + NADPH + H+ (R04566, EC 2.3.1.-). Catalysed by fatty acid synthase, bacteria type: H924_04030, H924_10500.
(23) (3R)-3-Hydroxytetradecanoyl-[acyl-carrier protein] <=> trans-Tetradec-2-enoyl-[acp]. (3R)-3-Hydroxytetradecanoyl-[acyl-carrier protein] <=> trans-Tetradec-2-enoyl-[acp] + H2O (R04568, EC 2.3.1.-). Catalysed by fatty acid synthase, bacteria type: H924_04030, H924_10500.
(24) trans-Tetradec-2-enoyl-[acp] <=> Tetradecanoyl-[acp]. Tetradecanoyl-[acp] + NAD+ <=> trans-Tetradec-2-enoyl-[acp] + NADH + H+ (R04966, EC 2.3.1.-). Catalysed by fatty acid synthase, bacteria type: H924_04030, H924_10500.
(25) Tetradecanoyl-[acp] + Malonyl-[acyl-carrier protein] => 3-Oxohexadecanoyl-[acp]. Tetradecanoyl-[acp] + Malonyl-[acyl-carrier protein] <=> 3-Oxohexadecanoyl-[acp] + CO2 + Acyl-carrier protein (R04968, EC 2.3.1.-). Catalysed by fatty acid synthase, bacteria type: H924_04030, H924_10500.
(26) 3-Oxohexadecanoyl-[acp] <=> (3R)-3-Hydroxypalmitoyl-[acyl-carrier protein]. (3R)-3-Hydroxypalmitoyl-[acyl-carrier protein] + NADP+ <=> 3-Oxohexadecanoyl-[acp] + NADPH + H+ (R04543, EC 2.3.1.-). Catalysed by fatty acid synthase, bacteria type: H924_04030, H924_10500.
(27) (3R)-3-Hydroxypalmitoyl-[acyl-carrier protein] <=> trans-Hexadec-2-enoyl-[acp]. (3R)-3-Hydroxypalmitoyl-[acyl-carrier protein] <=> trans-Hexadec-2-enoyl-[acp] + H2O (R04544, EC 2.3.1.-). Catalysed by fatty acid synthase, bacteria type: H924_04030, H924_10500.
(28) trans-Hexadec-2-enoyl-[acp] <=> Hexadecanoyl-[acp]. Hexadecanoyl-[acp] + NAD+ <=> trans-Hexadec-2-enoyl-[acp] + NADH + H+ (R04969, EC 2.3.1.-). Catalysed by fatty acid synthase, bacteria type: H924_04030, H924_10500.

Fatty acid biosynthesis, initiation (module M00082, partly present):
(1) Acetyl-CoA <=> Malonyl-CoA. ATP + Acetyl-CoA + HCO3- <=> ADP + Orthophosphate + Malonyl-CoA (R00742, EC 6.4.1.2). Catalysed by acetyl-CoA/propionyl-CoA/long-chain acyl-CoA carboxylase, biotin carboxylase, biotin carboxyl carrier protein: H924_03215.
(2) Malonyl-CoA => Malonyl-[acyl-carrier protein]. Malonyl-CoA + Acyl-carrier protein <=> CoA + Malonyl-[acyl-carrier protein] (R01626, EC 2.3.1.-). Catalysed by fatty acid synthase, bacteria type: H924_04030, H924_10500.
(3) From the substrate of step 1: Acetyl-CoA => Acetyl-[acyl-carrier protein]. Acetyl-CoA + Acyl-carrier protein <=> CoA + Acetyl-[acyl-carrier protein] (R01624, EC 2.3.1.-). Catalysed by fatty acid synthase, bacteria type: H924_04030, H924_10500.
(4) Acetyl-[acyl-carrier protein] + Malonyl-[acyl-carrier protein] => Acetoacetyl-[acp]. Reaction R04355 (H924_04030, H924_10500), as in step 1 of module M00083.

Further reactions:
  Hexadecanoic acid => Palmitoyl-CoA. ATP + Hexadecanoic acid + CoA <=> AMP + Palmitoyl-CoA + Diphosphate (R01280, EC 6.2.1.3). Catalysed by long-chain-fatty-acid---CoA ligase: H924_01745, H924_09665.
  Hexadecanoyl-[acp] + Malonyl-[acyl-carrier protein] => 3-Oxostearoyl-[acp]. Hexadecanoyl-[acp] + Malonyl-[acyl-carrier protein] <=> 3-Oxostearoyl-[acp] + Acyl-carrier protein + CO2 (R07762, EC 2.3.1.-). Catalysed by fatty acid synthase, bacteria type: H924_04030, H924_10500.
  3-Oxostearoyl-[acp] <=> (3R)-3-Hydroxyoctadecanoyl-[acyl-carrier protein]. 3-Oxostearoyl-[acp] + NADPH + H+ <=> (3R)-3-Hydroxyoctadecanoyl-[acyl-carrier protein] + NADP+ (R07763, EC 2.3.1.-). Catalysed by fatty acid synthase, bacteria type: H924_04030, H924_10500.
  (3R)-3-Hydroxyoctadecanoyl-[acyl-carrier protein] <=> (2E)-Octadecenoyl-[acp]. (3R)-3-Hydroxyoctadecanoyl-[acyl-carrier protein] <=> (2E)-Octadecenoyl-[acp] + H2O (R07764, EC 2.3.1.-). Catalysed by fatty acid synthase, bacteria type: H924_04030, H924_10500.
  (2E)-Octadecenoyl-[acp] <=> Octadecanoyl-[acyl-carrier protein]. (2E)-Octadecenoyl-[acp] + NADH + H+ <=> Octadecanoyl-[acyl-carrier protein] + NAD+ (R07765, EC 2.3.1.-). Catalysed by fatty acid synthase, bacteria type: H924_04030, H924_10500.
  Hexadecanoyl-[acp] => Palmitoyl-CoA. Hexadecanoyl-[acp] + CoA <=> Palmitoyl-CoA + Acyl-carrier protein (R10700, EC 2.3.1.-). Catalysed by fatty acid synthase, bacteria type: H924_04030, H924_10500.
  Long-chain fatty acid => Long-chain acyl-CoA. ATP + Long-chain fatty acid + CoA <=> AMP + Diphosphate + Long-chain acyl-CoA (R00390, EC 6.2.1.3). Catalysed by long-chain-fatty-acid---CoA ligase: H924_01745, H924_09665.
  Malonyl-CoA + Acetyl-CoA => Long-chain acyl-CoA. Acetyl-CoA + n Malonyl-CoA + n NADPH + n NADH + 2n H+ <=> Long-chain acyl-CoA + n CoA + n CO2 + n NADP+ + n NAD+ + n H2O (R12328, EC 2.3.1.-). Catalysed by fatty acid synthase, bacteria type: H924_04030, H924_10500.

Other genes on the map:
  H924_09485: acyl carrier protein [K02078]

Modules complete in this genome:
  beta-Oxidation, acyl-CoA synthesis (M00086)
  Fatty acid biosynthesis, elongation (M00083)
